Organism: Escherichia coli W
Category: Metabolite Pathway / Metabolic
Propagated by homology from SMP0002100

Summary
Trehalose is a disaccharide made of two glucose molecules that can be used as a store of energy, as well as water retention and protection from freezing at low temperatures. In this pathway, glucose-6-phosphate from the galactose metabolism pathway combines with uridine diphosphate glucose to form alpha,alpha-trehalose 6-phosphate, as well as uridine 5’-diphosphate and a hydrogen ion as byroducts in a reaction catalyzed by alpha,alpha-trehalose-phosphate synthase [UDP-forming]. Following this, alpha,alpha-trehalose 6-phosphate is converted to alpha,alpha-trehalose following the hydrolytic cleavage of its phosphate group by trehalose-phosphate phosphatase. Alpha,alpha-trehalose can then function as energy stores until it is broken down as a part of the trehalose degradation pathway when needed.

Compounds and other labels in the diagram
Glucose 6-phosphate; Magnesium; Trehalose; Uridine 5'-diphosphate; Uridine diphosphate glucose; α,α-trehalose; α,α-Trehalose 6-phosphate

References
PMID 8045430, PMID 9097040, PMID 9278503, PMID 1310094

Pathway: Trehalose Biosynthesis I (SMP0492195)